Sstr2
Organism: Rattus norvegicus (translated from human by orthology)
Evidence: text mining, prediction, high-throughput screens or automatic expansion of pathway diagrams; not curated as such by hand
Identifier: P30680
Protein name: Somatostatin receptor type 2

Text-mined or predicted regulation:
1. E2f4 regulates transcription of Sstr2 [HTRIdb, PAZAR, DoRothEA confidence D; PMID 17531812]
2. Pitx1 (Pituitary homeobox 1) induces transcription of Sstr2 [ExTRI; PMID 11250922]
3. Sp1 (Transcription factor Sp1) induces transcription of Sstr2 [ExTRI; PMID 11250922]
4. Transcription factors without a cited paper, each regulates transcription of Sstr2: A0A8I5ZMQ8, Ets1, Foxa1, Hnf4a, Tfap2c [PAZAR, DoRothEA confidence D]; Egr1 [JASPAR, PAZAR, DoRothEA confidence C]